MapMan bin: Protein biosynthesis > aminoacyl-tRNA synthetase activities > threonine-tRNA ligase
Species: Arabidopsis thaliana
Database: MapMan bin assignment (MapMan store resource 532)
Identifier: 17.2.19
Parent bin: Protein biosynthesis > aminoacyl-tRNA synthetase activities

Genes assigned to this bin (3):
- AT1G17960 (Threonyl-tRNA synthetase)
- AT5G26830 (Threonyl-tRNA synthetase)
- EMB2761 (threonyl-tRNA synthetase, putative / threonine-tRNA ligase)
